One subsystem of AGORA2 Bacteroides finegoldii ERR1022319, a genome-scale metabolic model of Bacteroides finegoldii ERR1022319, version 2.01: 3 reactions.

1. cholesterol diffusion extracellular to periplasm
   cholesterol [extracellular space] <-> cholesterol [periplasm]

2. Orotate diffusion extracellular to periplasm
   Orotate [extracellular space] <-> Orotate [periplasm]

3. Pyridoxal 5-phosphate diffusion extracellular to periplasm
   Pyridoxal 5-phosphate [extracellular space] <-> Pyridoxal 5-phosphate [periplasm]

Subsystem: Transport, extracellular